1926276.3 (emmamglass/ProbioticsAndWomensHealth): Exchange and demand reactions
Organism: Actinomyces culturomici
47 reactions.

Boundary reactions, extracellular, both ways: BIOT; Fe2+; Mg; L-Proline; Co2+; Citrulline; Riboflavin; Nicotinamide; L-Histidine; Sulfate; Thiamin; Phosphate; Adenosine; L-Tyrosine; Deoxycytidine; Pyridoxol; Ca2+; Folate; Mn2+; L-Glutamate; PAN; K+; Nitrate; L-Methionine; Cl-; Thyminose; Na+; Nitrite; L-Leucine; L-Valine; L-Phenylalanine; L-Tryptophan; L-Cysteine; H2O; H+; L-Alanine; L-Arginine; L-Asparagine; L-Aspartate; L-Glutamine; Glycine; L-Isoleucine; L-Lysine; L-Serine; L-Threonine; D-Glucose.
Boundary reactions, cytosol, leaves the system: Biomass.